One subsystem of EMBL GEMs Sphingopyxis fribergensis Kp5 2, a genome-scale metabolic model of Sphingopyxis fribergensis Kp5 2: 33 reactions and 26 genes.
The model file names no subsystems; reactions are grouped by the subsystem or pathway that their identifiers have in BiGG, VMH, KEGG or MetaCyc, so a group may be only a fragment of its pathway.

1. Acetylornithine deacetylase, EC 3.5.1.16
   N2-Acetyl-L-ornithine + H2O → Acetate + Ornithine  (cytosol)
   Genes: WP_039579087.1

2. Ornithine carbamoyltransferase, EC 2.1.3.3
   Carbamoyl phosphate + Ornithine ⇌ L-Citrulline + H+ + Phosphate  (cytosol)
   Genes: WP_039573526.1

3. Argininosuccinate synthase, EC 6.3.4.5
   L-Aspartate + ATP + L-Citrulline → AMP + N(omega)-(L-Arginino)succinate + H+ + Diphosphate  (cytosol)
   Genes: WP_039572234.1

4. Argininosuccinate lyase, EC 4.3.2.1
   N(omega)-(L-Arginino)succinate ⇌ L-Arginine + Fumarate  (cytosol)
   Genes: WP_039576536.1

5. Arginine decarboxylase, EC 4.1.1.19
   L-Arginine + H+ → Agmatine + CO2  (cytosol)

6. Agmatinase, EC 3.5.3.11
   Agmatine + H2O → Putrescine + Urea  (cytosol)
   Genes: WP_039575058.1

7. Putrescine Transaminase, EC 2.6.1.82
   2-Oxoglutarate + Putrescine → 4-Aminobutanal + L-Glutamate  (cytosol)

8. Aminobutyraldehyde dehydrogenase, EC 1.2.1.3
   4-Aminobutanal + H2O + Nicotinamide adenine dinucleotide → 4-Aminobutanoate + 2 H+ + Nicotinamide adenine dinucleotide - reduced  (cytosol)
   Genes: WP_040110215.1

9. 4-aminobutyrate transaminase, EC 2.6.1.19
   4-Aminobutanoate + 2-Oxoglutarate → L-Glutamate + Succinic semialdehyde  (cytosol)
   Genes: WP_039573523.1

10. N-acetylglutamate synthase, EC 2.3.1.1
   Acetyl-CoA + L-Glutamate → N-Acetyl-L-glutamate + Coenzyme A + H+  (cytosol)
   Genes: WP_039576941.1

11. Acetylglutamate kinase, EC 2.7.2.8
   N-Acetyl-L-glutamate + ATP → N-Acetyl-L-glutamyl 5-phosphate + ADP  (cytosol)
   Genes: WP_039581670.1

12. N-acetyl-g-glutamyl-phosphate reductase, EC 1.2.1.38
   N-Acetyl-L-glutamate 5-semialdehyde + Nicotinamide adenine dinucleotide phosphate + Phosphate ⇌ N-Acetyl-L-glutamyl 5-phosphate + H+ + Nicotinamide adenine dinucleotide phosphate - reduced  (cytosol)
   Genes: WP_039572479.1

13. Acetylornithine transaminase, EC 2.6.1.11
   N2-Acetyl-L-ornithine + 2-Oxoglutarate ⇌ N-Acetyl-L-glutamate 5-semialdehyde + L-Glutamate  (cytosol)
   Genes: WP_039573523.1

14. N-acetylornithine deacetylase
   N-Acetyl-L-glutamate 5-semialdehyde + H2O → Acetate + L-Glutamate 5-semialdehyde  (cytosol)
   Genes: WP_039579087.1

15. L-glutamate 5-semialdehyde dehydratase (spontaneous)
   L-Glutamate 5-semialdehyde → 1-Pyrroline-5-carboxylate + H+ + H2O  (cytosol)
   Genes: none (spontaneous)

16. 1-pyrroline-5-carboxylate dehydrogenase, EC 1.5.1.12
   1-Pyrroline-5-carboxylate + 2 H2O + Nicotinamide adenine dinucleotide → L-Glutamate + H+ + Nicotinamide adenine dinucleotide - reduced  (cytosol)
   Genes: WP_039578695.1

17. Glutamate 5-kinase, EC 2.7.2.11
   ATP + L-Glutamate → ADP + L-Glutamate 5-phosphate  (cytosol)
   Genes: WP_039571728.1

18. Glutamate-5-semialdehyde dehydrogenase, EC 1.2.1.41
   L-Glutamate 5-phosphate + H+ + Nicotinamide adenine dinucleotide phosphate - reduced → L-Glutamate 5-semialdehyde + Nicotinamide adenine dinucleotide phosphate + Phosphate  (cytosol)
   Genes: WP_081997420.1

19. Pyrroline-5-carboxylate reductase, EC 1.5.1.2
   1-Pyrroline-5-carboxylate + 2 H+ + Nicotinamide adenine dinucleotide phosphate - reduced → Nicotinamide adenine dinucleotide phosphate + L-Proline  (cytosol)
   Genes: WP_039571898.1

20. Proline dehydrogenase, EC 1.5.99.8
   Flavin adenine dinucleotide oxidized + L-Proline → 1-Pyrroline-5-carboxylate + Flavin adenine dinucleotide reduced + H+  (cytosol)
   Genes: WP_039578695.1

21. Pyrroline-5-carboxylate reductase(nadh), EC 1.5.99.8
   1-Pyrroline-5-carboxylate + 2 H+ + Nicotinamide adenine dinucleotide - reduced → Nicotinamide adenine dinucleotide + L-Proline  (cytosol)
   Genes: WP_039571898.1

22. Succinate-semialdehyde dehydrogenase (NAD), EC 1.2.1.24
   H2O + Nicotinamide adenine dinucleotide + Succinic semialdehyde → 2 H+ + Nicotinamide adenine dinucleotide - reduced + Succinate  (cytosol)
   Genes: WP_039576723.1

23. Succinate-semialdehyde dehydrogenase (NADP), EC 1.2.1.79
   H2O + Nicotinamide adenine dinucleotide phosphate + Succinic semialdehyde → 2 H+ + Nicotinamide adenine dinucleotide phosphate - reduced + Succinate  (cytosol)
   Genes: WP_039576723.1 or WP_039576939.1

24. Arginine succinyltransferase, EC 2.3.1.109
   L-Arginine + Succinyl-CoA → Coenzyme A + H+ + N2-Succinyl-L-arginine  (cytosol)
   Genes: WP_039576035.1

25. Succinylarginine dihydrolase, EC 3.5.3.23
   2 H+ + 2 H2O + N2-Succinyl-L-arginine → CO2 + 2 Ammonium + N2-Succinyl-L-ornithine  (cytosol)
   Genes: WP_039573523.1 or WP_039576037.1

26. Succinylornithine transaminase, EC 2.6.1.81
   2-Oxoglutarate + N2-Succinyl-L-ornithine → L-Glutamate + N2-Succinyl-L-glutamate 5-semialdehyde  (cytosol)
   Genes: WP_039573523.1 or WP_039576037.1

27. Succinylglutamic semialdehyde dehydrogenase, EC 1.2.1.71
   H2O + Nicotinamide adenine dinucleotide + N2-Succinyl-L-glutamate 5-semialdehyde → 2 H+ + Nicotinamide adenine dinucleotide - reduced + N2-Succinyl-L-glutamate  (cytosol)
   Genes: WP_039580716.1

28. Succinylglutamate desuccinylase, EC 3.5.1.96
   H2O + N2-Succinyl-L-glutamate → L-Glutamate + Succinate  (cytosol)

29. Ornithine cyclodeaminase, EC 4.3.1.12
   Ornithine → Ammonium + L-Proline  (cytosol)
   Genes: WP_039580018.1

30. Ornithine Decarboxylase, EC 4.1.1.17
   H+ + Ornithine → CO2 + Putrescine  (cytosol)
   Genes: WP_039574067.1

31. Ornithine transaminase, EC 2.6.1.13
   2-Oxoglutarate + Ornithine → L-Glutamate + L-Glutamate 5-semialdehyde  (cytosol)
   Genes: WP_039573523.1

32. Aminopeptidase (pro-gly)
   H2O + L-Prolinylglycine → Glycine + L-Proline  (cytosol)
   Genes: WP_039572193.1 or WP_039572486.1 or WP_039575127.1

33. Carbamoyl-phosphate synthase (glutamine-hydrolysing), EC 6.3.5.5
   2 ATP + L-Glutamine + H2O + Bicarbonate → 2 ADP + Carbamoyl phosphate + L-Glutamate + 2 H+ + Phosphate  (cytosol)
   Genes: WP_039576127.1 or WP_039576130.1 or (WP_039576127.1 and WP_039576130.1)

Subsystem: Arginine and proline metabolism